# Glutathione metabolism - Phaseolus vulgaris (common bean)
KEGG pathway pvu00480
Organism: Phaseolus vulgaris (common bean) (Eukaryotes > Plants > Eudicots > Pea family)
Genes are placed on KEGG's reference pathway by orthology. The organism may not use every step.
Class: Metabolism > Metabolism of other amino acids

Glutathione biosynthesis, glutamate => glutathione (module M00118, complete in this genome):
1) L-Glutamate => gamma-L-Glutamyl-L-cysteine. ATP + L-Glutamate + L-Cysteine <=> ADP + Orthophosphate + gamma-L-Glutamyl-L-cysteine (R00894, EC 6.3.2.2). Catalysed by glutamate---cysteine ligase: 137811421, 137812630.
2) gamma-L-Glutamyl-L-cysteine => Glutathione. ATP + gamma-L-Glutamyl-L-cysteine + Glycine <=> ADP + Orthophosphate + Glutathione (R00497, EC 6.3.2.3). Catalysed by glutathione synthase: 137831720, 137831721, 137833509.

Further reactions:
  gamma-L-Glutamyl-L-cysteine => L-Cysteine + 5-Oxoproline. gamma-L-Glutamyl-L-cysteine <=> 5-Oxoproline + L-Cysteine (R02743, EC 4.3.2.9). Catalysed by gamma-glutamylcyclotransferase, plant: 137820898, 137825465.
  5-Oxoproline => L-Glutamate. ATP + 5-Oxoproline + 2 H2O <=> ADP + Orthophosphate + L-Glutamate (R00251, EC 3.5.2.9). Catalysed by 5-oxoprolinase (ATP-hydrolysing): OXP1 (137811878).
  NADPH + Glutathione disulfide => NADP+ + Glutathione. 2 Glutathione + NADP+ <=> Glutathione disulfide + NADPH + H+ (R00115, EC 1.8.1.7). Catalysed by glutathione reductase (NADPH): GR (137829792), 137837424.
  Glutathione => Glutathione disulfide. Hydrogen peroxide + 2 Glutathione <=> Glutathione disulfide + 2 H2O (R00274, EC 1.11.1.9). Catalysed by glutathione peroxidase: GPX8 (137811418), 137812625, 137812626, 137812968, 137816710.
  Glutathione => Cys-Gly + L-Glutamate. Glutathione + H2O <=> Cys-Gly + L-Glutamate (R00494, EC 3.4.19.13). Catalysed by gamma-glutamyltranspeptidase / glutathione hydrolase / leukotriene-C4 hydrolase: 137815128, GGT4 (137838157).
  Cys-Gly => Glycine + L-Cysteine. Cys-Gly + H2O <=> L-Cysteine + Glycine (R00899, EC 3.4.11.1, 3.4.11.2). Catalysed by leucyl aminopeptidase: 137807440, 137822570; aminopeptidase N: 137812657.
  Glutathione <=> Glutathione disulfide. Dehydroascorbate + 2 Glutathione <=> Glutathione disulfide + Ascorbate (R01108, EC 1.8.5.1). Catalysed by glutathione dehydrogenase/transferase: 137814961, 137828740.
  Glutathione + L-Amino acid => (5-L-Glutamyl)-L-amino acid + Cys-Gly. Glutathione + L-Amino acid <=> Cys-Gly + (5-L-Glutamyl)-L-amino acid (R01262, EC 2.3.2.2). Catalysed by gamma-glutamyltranspeptidase / glutathione hydrolase / leukotriene-C4 hydrolase: 137815128, GGT4.
  (5-L-Glutamyl)-L-amino acid <=> 5-Oxoproline + L-Amino acid (R03749, EC 4.3.2.9). Catalysed by gamma-glutamylcyclotransferase, plant: 137820898, 137825465.
  RX + Glutathione => R-S-Glutathione. RX + Glutathione <=> Halide + R-S-Glutathione (R03522, EC 2.5.1.18). Catalysed by glutathione S-transferase: 137805865, 137806633, 137810708, 137810709, 137812169, 137812636, 137812637, 137814409, GSTL3 (137814412), 137816292, GSTU8 (137818579), 137819288, 137820607, 137821304, 137821536, 137824397, 137827168, 137827170, 137827171, 137827217, 137827218, 137827628, 137828414, 137828481, 137829565, 137829566, ATGSTF13 (137829616), 137830538, 137831041, 137831059, 137831074, 137831571, 137831651, 137833034, 137835011, 137835012, 137835013, 137835018, 137835019, 137835020, 137835021; glutathione dehydrogenase/transferase: 137814961, 137828740.
  R-S-Glutathione => R-S-Cysteinylglycine + L-Glutamate. R-S-Glutathione + H2O <=> R-S-Cysteinylglycine + L-Glutamate (R03916, EC 2.3.2.2). Catalysed by gamma-glutamyltranspeptidase / glutathione hydrolase / leukotriene-C4 hydrolase: 137815128, GGT4.
  R-S-Cysteinylglycine => S-Substituted L-cysteine + Glycine. R-S-Cysteinylglycine + H2O <=> S-Substituted L-cysteine + Glycine (R04951, EC 3.4.11.1, 3.4.11.2). Catalysed by leucyl aminopeptidase: 137807440, 137822570; aminopeptidase N: 137812657.
  Glutathione => Glutathione disulfide. 2 Glutathione + ROOH <=> Glutathione disulfide + H2O + ROH (R12578, EC 1.11.1.27). Catalysed by peroxiredoxin 6: PER1 (137811691).
  Tryparedoxin => Tryparedoxin disulfide. 2'-Deoxyribonucleoside diphosphate + Tryparedoxin disulfide + H2O <=> Ribonucleoside diphosphate + Tryparedoxin (R08363, EC 1.17.4.1). Catalysed by ribonucleoside-diphosphate reductase subunit M1: 137812454, 137821434; ribonucleoside-diphosphate reductase subunit M2: TSO2 (137813690), 137814572.
  Trypanothione => Trypanothione disulfide. 2'-Deoxyribonucleoside diphosphate + Trypanothione disulfide + H2O <=> Ribonucleoside diphosphate + Trypanothione (R08364, EC 1.17.4.1). Catalysed by ribonucleoside-diphosphate reductase subunit M1: 137812454, 137821434; ribonucleoside-diphosphate reductase subunit M2: TSO2, 137814572.
  NADP+ => NADPH. Isocitrate + NADP+ <=> 2-Oxoglutarate + CO2 + NADPH + H+ (R00267, EC 1.1.1.42). Catalysed by isocitrate dehydrogenase: CICDH (137825812), 137834940, 137836773.
  NADP+ => NADPH. 6-Phospho-D-gluconate + NADP+ <=> D-Ribulose 5-phosphate + CO2 + NADPH + H+ (R01528, EC 1.1.1.44). Catalysed by 6-phosphogluconate dehydrogenase: 137812706, 137824470, 137837061.
  NADP+ => NADPH. beta-D-Glucose 6-phosphate + NADP+ <=> D-Glucono-1,5-lactone 6-phosphate + NADPH + H+ (R02736, EC 1.1.1.363, 1.1.1.49). Catalysed by glucose-6-phosphate 1-dehydrogenase: G6PD4 (137814891), 137819316, 137826952, 137827086, 137837142.
  Ascorbate => Dehydroascorbate. Ascorbate + Hydrogen peroxide <=> Dehydroascorbate + 2 H2O (R00644, EC 1.11.1.11). Catalysed by L-ascorbate peroxidase: 137810923, 137810947, APX1 (137820245), 137820301, APX6 (137820311), APX3 (137820350).
  L-Ornithine => Putrescine. L-Ornithine <=> Putrescine + CO2 (R00670, EC 4.1.1.17). Catalysed by ornithine decarboxylase: 137821785, 137822719.
  Putrescine => Spermidine. S-Adenosylmethioninamine + Putrescine <=> 5'-Methylthioadenosine + Spermidine (R01920, EC 2.5.1.16). Catalysed by spermidine synthase: 137805938, SPDS1 (137806473), 137810633, SPDS3 (137820431).
  Cadaverine => Aminopropylcadaverine. S-Adenosylmethioninamine + Cadaverine <=> 5'-Methylthioadenosine + Aminopropylcadaverine (R08359, EC 2.5.1.16). Catalysed by spermidine synthase: 137805938, SPDS1, 137810633, SPDS3.

Compounds on the reference map, across all species:
NADPH; NADP+; Acetyl-CoA; L-Glutamate; Glycine; Glutathione; Ascorbate; L-Ornithine; L-Cysteine; Glutathione disulfide; Putrescine; L-Amino acid; Spermidine; gamma-L-Glutamyl-L-cysteine; Spermine; RX; Cys-Gly; Cadaverine; 5-Oxoproline; Trypanothione; R-S-Glutathione; Trypanothione disulfide; Bis-gamma-glutamylcystine; (5-L-Glutamyl)-L-amino acid; Dehydroascorbate; S-Substituted L-cysteine; S-Substituted N-acetyl-L-cysteine; R-S-Cysteinylglycine; Glutathionylspermidine; Glutathionylspermine; Bis(glutathionyl)spermine; Bis(glutathionyl)spermine disulfide; Aminopropylcadaverine; Glutathionylaminopropylcadaverine; Homotrypanothione; Homotrypanothione disulfide; Tryparedoxin; Tryparedoxin disulfide

Modules complete in this genome:
  Glutathione biosynthesis, glutamate => glutathione (M00118)

Related pathways:
  Arginine biosynthesis; Alanine, aspartate and glutamate metabolism; Cysteine and methionine metabolism; Taurine and hypotaurine metabolism; Cyanoamino acid metabolism
